Protein glycosylation in Winmispira thermophila DSM 6578

Class: Protein modification. Proteins placed by automatic annotation (unreviewed entries).

Other members. Genes: Spith_1836 (G0GCM9)
